Organism: Brassica rapa
Source: MapMan bin assignment (PLAZA 5.0)

Genes assigned to this bin (2):
- BraA05t22724Z
- BraA06t24801Z

MapMan bin: RNA processing > pre-mRNA splicing > spliceosome assembly and disassembly > RNA helicase activities > RNA helicase (Prp5)
Identifier: 16.2.7.1.2
Parent bin: RNA processing > pre-mRNA splicing > spliceosome assembly and disassembly > RNA helicase activities
